Organism: Dichanthelium oligosanthes
Source: PlantRegMap
Method: promoter motif matches that lie in conserved elements or pass the FunTFBS conservation filter

Targets with a functional binding site (FunTFBS) (34):
Do000120.1, Do002659.1, Do002870.1, Do003088.1, Do004122.1, Do004896.1, Do005293.1, Do005731.1, Do008020.1, Do008508.1, Do008818.1, Do010638.1, Do010804.1, Do011025.1, Do012050.1, Do012430.1, Do013054.1, Do013138.1, Do013430.1, Do016314.1, Do016702.1, Do017467.1, Do017934.1, Do018627.1, Do018835.1,
Do020258.1, Do021190.1, Do022363.1, Do023308.1, Do023840.1, Do024245.1, Do025438.1, Do027566.1, Do029216.1

Targets with a motif in a conserved element (81):
Do000629.1, Do000805.1, Do000845.1, Do000947.1, Do003099.1, Do003195.1, Do003486.1, Do003581.1, Do003612.1, Do004134.1, Do004745.1, Do006290.1, Do006440.1, Do007144.1, Do008224.1, Do008765.1, Do009095.1, Do009178.1, Do009576.1, Do009908.1, Do009962.1, Do009966.1, Do010218.1, Do010370.1, Do010967.1,
Do011080.1, Do011248.1, Do011335.1, Do011883.1, Do012140.1, Do012199.1, Do013323.1, Do013657.1, Do013693.1, Do014010.1, Do014060.1, Do014165.1, Do014788.1, Do014798.1, Do014898.1, Do014929.1, Do014957.1, Do015029.1, Do015254.1, Do015337.1, Do015338.1, Do015849.1, Do016045.1, Do016067.1, Do016958.1,
Do017230.1, Do017308.1, Do018829.1, Do019206.1, Do019210.1, Do019246.1, Do019458.1, Do019545.1, Do019758.1, Do020228.1, Do020684.1, Do021377.1, Do021533.1, Do021807.1, Do022236.1, Do022503.1, Do022560.1, Do022617.1, Do023040.1, Do023423.1, Do024422.1, Do024763.1, Do025112.1, Do025425.1, Do025433.1,
Do026468.1, Do026986.1, Do027856.1, Do028214.1, Do028867.1, Do029641.1

Regulon: Do017150.1 targets
